Isopentenyl diphosphate biosynthesis via DXP pathway in Campylobacter avium LMG 24591

Class: Isoprenoid biosynthesis. Proteins placed by automatic annotation (unreviewed entries).

Sub-pathway: isopentenyl diphosphate from 1-deoxy-D-xylulose 5-phosphate
Step 1 of 6: 1-deoxy-D-xylulose-5-phosphate reductoisomerase (EC 1.1.1.267). Genes: dxr (CAV_1176, A0A222MZ23)
  2-C-methyl-D-erythritol 4-phosphate + NADP(+) = 1-deoxy-D-xylulose 5-phosphate + NADPH + H(+) [RHEA:13717]
Step 4 of 6: 2-C-methyl-D-erythritol 2,4-cyclodiphosphate synthase (EC 4.6.1.12); 2-C-methyl-D-erythritol 4-phosphate cytidylyltransferase (EC 2.7.7.60). Genes: ispDF (CAV_0236, A0A222MW77)
  4-CDP-2-C-methyl-D-erythritol 2-phosphate = 2-C-methyl-D-erythritol 2,4-cyclic diphosphate + CMP [RHEA:23864]
  2-C-methyl-D-erythritol 4-phosphate + CTP + H(+) = 4-CDP-2-C-methyl-D-erythritol + diphosphate [RHEA:13429]
Step 5 of 6: (E)-4-hydroxy-3-methylbut-2-enyl-diphosphate synthase (flavodoxin) (EC 1.17.7.3). Genes: ispG (CAV_0943, A0A222MWX9)
  (2E)-4-hydroxy-3-methylbut-2-enyl diphosphate + oxidized [flavodoxin] + H2O + 2 H(+) = 2-C-methyl-D-erythritol 2,4-cyclic diphosphate + reduced [flavodoxin] [RHEA:43604]
Step 6 of 6: 4-hydroxy-3-methylbut-2-enyl diphosphate reductase (EC 1.17.7.4). Genes: ispH (CAV_0798, A0A222MWW5)
  dimethylallyl diphosphate + 2 oxidized [2Fe-2S]-[ferredoxin] + H2O = (2E)-4-hydroxy-3-methylbut-2-enyl diphosphate + 2 reduced [2Fe-2S]-[ferredoxin] + 2 H(+) [RHEA:24825]
  isopentenyl diphosphate + 2 oxidized [2Fe-2S]-[ferredoxin] + H2O = (2E)-4-hydroxy-3-methylbut-2-enyl diphosphate + 2 reduced [2Fe-2S]-[ferredoxin] + 2 H(+) [RHEA:24488]
